MapMan bin: Chromatin organisation > post-translational histone modification > histone deacetylation > HD1 histone deacetylase family > class-I histone deacetylase activities > SNL-HDA19 histone deacetylase complex > associated component SAP30
Species: Chlamydomonas reinhardtii
Database: MapMan bin assignment (PLAZA 5.0)
Identifier: 12.3.2.1.1.2.4
Parent bin: Chromatin organisation > post-translational histone modification > histone deacetylation > HD1 histone deacetylase family > class-I histone deacetylase activities > SNL-HDA19 histone deacetylase complex

Genes assigned to this bin (2):
- CHLRE_01g051450v5 (uncharacterized protein)
- CHLRE_17g722050v5 (uncharacterized protein)
